C21-steroid hormone metabolism in Canis lupus dingo

Class: Lipid metabolism. Proteins placed by automatic annotation (unreviewed entries).

Member: cholesterol monooxygenase (side-chain-cleaving) (EC 1.14.15.6). Genes: LOC112675603 (A0A8C0JU85)
  6 reduced [adrenodoxin] + cholesterol + 3 O2 + 6 H(+) = 4-methylpentanal + pregnenolone + 6 oxidized [adrenodoxin] + 4 H2O [RHEA:35739]
  (20R,22R)-20,22-dihydroxycholesterol + 2 reduced [adrenodoxin] + O2 + 2 H(+) = 4-methylpentanal + pregnenolone + 2 oxidized [adrenodoxin] + 2 H2O [RHEA:34343]
  2 reduced [adrenodoxin] + cholesterol + O2 + 2 H(+) = (22R)-hydroxycholesterol + 2 oxidized [adrenodoxin] + H2O [RHEA:34335]
